Pathway: Glycine, serine and threonine metabolism - Pasteurella multocida ATCC 43137
KEGG pathway pmul00260
Organism: Pasteurella multocida ATCC 43137 (Prokaryotes > Bacteria > other Gammaproteobacteria > Pasteurella)
Projected from a reference pathway through KEGG orthologs, so not all of it need apply to this organism.
Class: Metabolism > Amino acid metabolism

[Threonine biosynthesis, aspartate => homoserine => threonine (module M00018, complete in this genome)]
1) L-Aspartate => 4-Phospho-L-aspartate. ATP + L-Aspartate <=> ADP + 4-Phospho-L-aspartate (R00480, EC 2.7.2.4). Catalysed by aspartate kinase: DR93_1044; bifunctional aspartokinase / homoserine dehydrogenase 1: DR93_1953.
2) 4-Phospho-L-aspartate => L-Aspartate 4-semialdehyde. L-Aspartate 4-semialdehyde + Orthophosphate + NADP+ <=> 4-Phospho-L-aspartate + NADPH + H+ (R02291, EC 1.2.1.11). Catalysed by aspartate-semialdehyde dehydrogenase: asd (DR93_483).
3) L-Aspartate 4-semialdehyde <=> L-Homoserine. L-Homoserine + NAD+ <=> L-Aspartate 4-semialdehyde + NADH + H+ (R01773, EC 1.1.1.3). Catalysed by bifunctional aspartokinase / homoserine dehydrogenase 1: DR93_1953. Alternatively: L-Homoserine + NADP+ <=> L-Aspartate 4-semialdehyde + NADPH + H+ (R01775, EC 1.1.1.3). Catalysed by bifunctional aspartokinase / homoserine dehydrogenase 1: DR93_1953.
4) L-Homoserine => O-Phospho-L-homoserine. ATP + L-Homoserine <=> ADP + O-Phospho-L-homoserine (R01771, EC 2.7.1.39). Catalysed by homoserine kinase: thrB (DR93_1952).
5) O-Phospho-L-homoserine => L-Threonine. O-Phospho-L-homoserine + H2O <=> L-Threonine + Orthophosphate (R01466, EC 4.2.3.1). Catalysed by threonine synthase: thrC (DR93_1951).

[Serine biosynthesis, glycerate-3P => serine (module M00020, complete in this genome)]
1) 3-Phospho-D-glycerate <=> 3-Phosphonooxypyruvate. 3-Phospho-D-glycerate + NAD+ <=> 3-Phosphonooxypyruvate + NADH + H+ (R01513, EC 1.1.1.95). Catalysed by D-3-phosphoglycerate dehydrogenase / 2-oxoglutarate reductase: DR93_691.
2) 3-Phosphonooxypyruvate <=> O-Phospho-L-serine. O-Phospho-L-serine + 2-Oxoglutarate <=> 3-Phosphonooxypyruvate + L-Glutamate (R04173, EC 2.6.1.52). Catalysed by phosphoserine aminotransferase: serC (DR93_1677).
3) O-Phospho-L-serine => L-Serine. O-Phospho-L-serine + H2O <=> L-Serine + Orthophosphate (R00582, EC 3.1.3.3). Catalysed by phosphoserine phosphatase: serB (DR93_705).

[Further reactions]
- Glycine <=> L-Serine. 5,10-Methylenetetrahydrofolate + Glycine + H2O <=> Tetrahydrofolate + L-Serine (R00945, EC 2.1.2.1). Catalysed by glycine hydroxymethyltransferase: glyA (DR93_1838).
- L-Serine => Pyruvate. L-Serine <=> Pyruvate + Ammonia (R00220, EC 4.3.1.17, 4.3.1.19). Catalysed by L-serine dehydratase: DR93_2043; threonine dehydratase: ilvA (DR93_475).
- Dihydrolipoylprotein => Lipoylprotein. Dihydrolipoylprotein + NAD+ <=> Lipoylprotein + NADH + H+ (R03815, EC 1.8.1.4). Catalysed by dihydrolipoyl dehydrogenase: lpdA (DR93_1734).
- L-Allothreonine => L-2-Amino-3-oxobutanoic acid. L-Allothreonine + NADP+ <=> L-2-Amino-3-oxobutanoic acid + NADPH + H+ (R10851, EC 1.1.1.381). Catalysed by 3-hydroxy acid dehydrogenase / malonic semialdehyde reductase: DR93_1358.
- L-Threonine => 2-Oxobutanoate. L-Threonine <=> 2-Oxobutanoate + Ammonia (R00996, EC 4.3.1.19). Catalysed by threonine dehydratase: ilvA.
- L-Serine <=> D-Serine (R00589, EC 5.1.1.10). Catalysed by amino-acid racemase: DR93_477.
- L-Serine => Phosphatidylserine. CDP-diacylglycerol + L-Serine <=> CMP + Phosphatidylserine (R01800, EC 2.7.8.8). Catalysed by CDP-diacylglycerol---serine O-phosphatidyltransferase: pssA (DR93_79).
- L-Serine => L-Tryptophan. L-Serine + Indoleglycerol phosphate <=> L-Tryptophan + D-Glyceraldehyde 3-phosphate + H2O (R02722, EC 4.2.1.20). Catalysed by tryptophan synthase alpha chain: trpA (DR93_1356); tryptophan synthase beta chain: trpB (DR93_1357).
- D-Glycerate <=> Hydroxypyruvate. D-Glycerate + NAD+ <=> Hydroxypyruvate + NADH + H+ (R01388, EC 1.1.1.29). Catalysed by glycerate dehydrogenase: DR93_1337.
- D-Glycerate => 2-Phospho-D-glycerate. D-Glycerate + ATP <=> 2-Phospho-D-glycerate + ADP (R08572, EC 2.7.1.165). Catalysed by glycerate 2-kinase: DR93_613.
- 2-Phospho-D-glycerate <=> 3-Phospho-D-glycerate (R01518, EC 5.4.2.11). Catalysed by 2,3-bisphosphoglycerate-dependent phosphoglycerate mutase: DR93_354.

[Modules complete in this genome]
- Serine biosynthesis, glycerate-3P => serine (M00020)
- Threonine biosynthesis, aspartate => homoserine => threonine (M00018)
